# Protein modification > protein folding > peptidyl-prolyl isomerase (Parvulin)

Organism: Tripterygium wilfordii
Source: MapMan bin assignment (PLAZA 5.0)

Genes assigned to this bin (5):
TWI09G0609, TWI31G1173, TWI53G1676, TWI75G0754, TWI79G0794

Identifier: 18.13.4
Parent bin: Protein modification > protein folding
